# Novobiocin biosynthesis - Shewanella psychrophila
KEGG pathway spsw00401
Organism: Shewanella psychrophila (Prokaryotes > Bacteria > other Gammaproteobacteria > Shewanella)
The steps and any description are KEGG's general ones. This genome's genes are matched to them by orthology.
Class: Metabolism > Biosynthesis of other secondary metabolites

[Reactions]
  L-Tyrosine <=> 3-(4-Hydroxyphenyl)pyruvate. L-Tyrosine + 2-Oxoglutarate <=> 3-(4-Hydroxyphenyl)pyruvate + L-Glutamate (R00734, EC 2.6.1.1, 2.6.1.57, 2.6.1.9). Catalysed by aspartate aminotransferase: Sps_00814; histidinol-phosphate aminotransferase: Sps_01320; aromatic-amino-acid transaminase: Sps_00911.
  Prephenate => 3-(4-Hydroxyphenyl)pyruvate. Prephenate + NAD+ <=> 3-(4-Hydroxyphenyl)pyruvate + CO2 + NADH + H+ (R01728, EC 1.3.1.12). Catalysed by chorismate mutase / prephenate dehydrogenase: Sps_02419.
